Cell cycle organisation > organellar DNA replication > RNA primer removal > plastidial RNA exonuclease
Asparagus officinalis, MapMan bin assignment (PLAZA 5.0)

Identifier: 13.5.6.1
Parent bin: Cell cycle organisation > organellar DNA replication > RNA primer removal

Genes assigned to this bin (1):
- evm.TU.AsparagusV1_10.552.V1.1
